UDP-alpha-D-xylose biosynthesis in Sediminitomix flava

Class: Nucleotide-sugar biosynthesis. Proteins placed by automatic annotation (unreviewed entries).

Other members. Genes: BC781_1011352 (A0A315ZIC2), BC781_102866 (A0A316A0Y4)
